Organism: Rattus norvegicus (translated from human by orthology)
Modification: phosphorylation
Evidence: text mining, prediction, high-throughput screens or automatic expansion of pathway diagrams; not curated as such by hand; the effect may be indirect

Proteins and sites reported downstream:
Ptk2: Tyr397 [Sparser; PMID 25352829]

Upstream protein: A6JH29